A KEGG organism pathway
Organism: Brevibacterium linens BS258 (Prokaryotes > Bacteria > Actinomycetota > Brevibacterium)
Projected from a reference pathway through KEGG orthologs, so not all of it need apply to this organism.

[Reaction sequence 1 (genes listed for only part of it)]
Step 1: CO2 + D-Ribulose 1,5-bisphosphate => 3-Phospho-D-glycerate. Reaction R00024. No gene is listed for this step.
Step 2: 3-Phospho-D-glycerate => 3-Phospho-D-glyceroyl phosphate. ATP + 3-Phospho-D-glycerate <=> ADP + 3-Phospho-D-glyceroyl phosphate (R01512, EC 2.7.2.3). Catalysed by phosphoglycerate kinase: pgk (A2T55_09660).
Step 3: 3-Phospho-D-glyceroyl phosphate => D-Glyceraldehyde 3-phosphate. D-Glyceraldehyde 3-phosphate + Orthophosphate + NAD+ <=> 3-Phospho-D-glyceroyl phosphate + NADH + H+ (R01061, EC 1.2.1.12). Catalysed by glyceraldehyde 3-phosphate dehydrogenase (phosphorylating): A2T55_09665, A2T55_10265, A2T55_15580.
Step 4: D-Glyceraldehyde 3-phosphate <=> Glycerone phosphate (R01015, EC 5.3.1.1). Catalysed by triosephosphate isomerase (TIM): A2T55_09655.
Step 5: D-Glyceraldehyde 3-phosphate + Glycerone phosphate => D-Fructose 1,6-bisphosphate. D-Fructose 1,6-bisphosphate <=> Glycerone phosphate + D-Glyceraldehyde 3-phosphate (R01068, EC 4.1.2.13). Catalysed by fructose-bisphosphate aldolase, class II: A2T55_16250.
Step 6: D-Fructose 1,6-bisphosphate => D-Fructose 6-phosphate. D-Fructose 1,6-bisphosphate + H2O <=> D-Fructose 6-phosphate + Orthophosphate (R00762, EC 3.1.3.11). Catalysed by fructose-1,6-bisphosphatase II: A2T55_07330.
Step 7: D-Fructose 6-phosphate + D-Glyceraldehyde 3-phosphate <=> D-Erythrose 4-phosphate + D-Xylulose 5-phosphate (R01067, EC 2.2.1.1). Catalysed by transketolase: A2T55_09635.
Step 8: D-Erythrose 4-phosphate + Glycerone phosphate => Sedoheptulose 1,7-bisphosphate. Sedoheptulose 1,7-bisphosphate <=> Glycerone phosphate + D-Erythrose 4-phosphate (R01829, EC 4.1.2.13). Catalysed by fructose-bisphosphate aldolase, class II: A2T55_16250.
Step 9: From the product of step 7: D-Erythrose 4-phosphate + D-Fructose 6-phosphate => Sedoheptulose 7-phosphate + D-Glyceraldehyde 3-phosphate. Sedoheptulose 7-phosphate + D-Glyceraldehyde 3-phosphate <=> D-Erythrose 4-phosphate + D-Fructose 6-phosphate (R08575, EC 2.2.1.2). Catalysed by transaldolase: A2T55_09640.
Step 10: From the product of step 8: Sedoheptulose 1,7-bisphosphate => Sedoheptulose 7-phosphate. Reaction R01845. No gene is listed for this step.
Step 11: Sedoheptulose 7-phosphate + D-Glyceraldehyde 3-phosphate <=> D-Ribose 5-phosphate + D-Xylulose 5-phosphate (R01641, EC 2.2.1.1). Catalysed by transketolase: A2T55_09635.
Step 12: D-Ribose 5-phosphate <=> D-Ribulose 5-phosphate (R01056, EC 5.3.1.6). Catalysed by ribose 5-phosphate isomerase B: A2T55_08335.
Step 13: From the product of step 11: D-Xylulose 5-phosphate => D-Ribulose 5-phosphate. D-Ribulose 5-phosphate <=> D-Xylulose 5-phosphate (R01529, EC 5.1.3.1). Catalysed by ribulose-phosphate 3-epimerase: A2T55_09860.
Step 14: D-Ribulose 5-phosphate => D-Ribulose 1,5-bisphosphate. Reaction R01523. No gene is listed for this step.

This pathway is Carbon fixation in photosynthetic organisms - Brevibacterium linens BS258.
KEGG pathway bly00710
Class: Metabolism > Energy metabolism
